One subsystem of Fruitfly-GEM, a genome-scale metabolic model of Drosophila melanogaster, version 2.1.0: 8 reactions and 5 genes.

- L-carnitine [cytosol] + malonyl-carnitine [peroxisome] ⇌ L-carnitine [peroxisome] + malonyl-carnitine [cytosol]. L-carnitine to L-carnitine conversion, no gene assigned. PMID 14598172, 18406340, 6361812, 8132483, 1735445, 1988962, 2351134, 2355017, 7892212.
- CoA + malonyl-carnitine ⇌ L-carnitine + malonyl-CoA in the peroxisome. palmitoyl-CoA:L-carnitine O-palmitoyltransferase (EC 2.3.1.21), encoded by whd. PMID 1735445, 1988962, 2355017, 6361812, 7892212.
- L-carnitine [cytosol] + O-acetylcarnitine [peroxisome] ⇌ L-carnitine [peroxisome] + O-acetylcarnitine [cytosol]. carnitine O-acetyltransferase (L-carnitine) (EC 2.3.1.-), encoded by CG5265 or CRAT. PMID 14598172, 1735445, 18406340, 1988962, 2351134, 2355017, 6361812, 7892212, 8132483.
- CoA + O-acetylcarnitine ⇌ acetyl-CoA + L-carnitine in the peroxisome. Acetyl-CoA:carnitine O-acetyltransferase (EC 2.3.1.7), encoded by CG5265 or CRAT. PMID 2351134, 12562770, 14598172, 6361812, 8132483.
- L-carnitine [cytosol] + L-octanoylcarnitine [peroxisome] ⇌ L-carnitine [peroxisome] + L-octanoylcarnitine [cytosol]. solute carrier (L-carnitine), encoded by colt. PMID 14598172, 18406340, 6361812, 8132483, 1735445, 1988962, 2351134, 2355017, 7892212.
- CoA + L-octanoylcarnitine ⇌ L-carnitine + octanoyl-CoA in the peroxisome. Octanoyl-CoA:L-carnitine O-octanoyltransferase (EC 2.3.1.137), encoded by CROT. PMID 1735445, 1988962, 2355017, 6361812, 7892212.
- L-carnitine [cytosol] + O-propanoylcarnitine [peroxisome] ⇌ L-carnitine [peroxisome] + O-propanoylcarnitine [cytosol]. solute carrier (L-carnitine), encoded by colt.
- CoA + O-propanoylcarnitine ⇌ L-carnitine + propanoyl-CoA in the peroxisome. carnitine O-acetyltransferase (O-propanoylcarnitine) (EC 2.3.1.137), encoded by CG5265 or CRAT. PMID 2351134, 12562770.

Subsystem: Carnitine shuttle (peroxisomal)